Organism: Streptomyces sviceus ATCC 29083. Proteins placed by automatic annotation (unreviewed entries).

Sub-pathway: UDP-alpha-D-glucuronate from UDP-alpha-D-glucose
Step 1 of 1: UDP-glucose 6-dehydrogenase (EC 1.1.1.22). Genes: SSEG_04016 (B5HX81), SSEG_06095 (B5I3Z2)
  UDP-alpha-D-glucose + 2 NAD(+) + H2O = UDP-alpha-D-glucuronate + 2 NADH + 3 H(+) [RHEA:23596]

Pathway: UDP-alpha-D-glucuronate biosynthesis (nucleotide-sugar biosynthesis) in Streptomyces sviceus ATCC 29083.
